Rhodobacter sphaeroides 2.4.1: enzymatic reactions outside pathways, EC 2.3

Source: GCF_000012905Cyc

Reactions:
- an (S-diacyl-sn-glyceryl)-L-cysteinyl-[apolipoprotein] + a phosphatidylethanolamine <=> an N-acyl-(S-diacyl-sn-glyceryl)-L-cysteinyl-[lipoprotein] + a 1-lysophosphatidylethanolamine + H+ (EC 2.3.1.269; RXN-19774)
   enzyme: Apolipoprotein N-acyltransferase, encoded by lnt (RSP_3596)
- dihydro-4-coumaroyl-CoA + 3 malonyl-CoA + 3 H+ => phloretin + 4 coenzyme A + 3 CO2 (EC 2.3.1.74; RXN-11468)
   enzyme: Naringenin-chalcone synthase, encoded by RSP_0226
- 3α,7α-dihydroxy-24-oxo-5β-cholestanoyl CoA + coenzyme A => chenodeoxycholoyl-CoA + propanoyl-CoA (EC 2.3.1.176; RXN-9850)
   enzyme: putative sterol carrier protein, encoded by RSP_2419
- an L-arginyl-[tRNAArg] + an N-terminal 3-sulfino-L-alanyl-[protein] => a tRNAArg + an N-terminal L-arginiyl-3-sulfino-L-alanyl-[protein] + H+ (EC 2.3.2.8; RXN-17890)
   enzyme: arginyl-tRNA-protein transferase, encoded by RSP_2639
- malonyl-CoA + holo [BryP acyl-carrier protein] => coenzyme A + malonyl-[BryP acyl-carrier protein] (EC 2.3.1.39; RXN-20482)
   enzyme: acyl-carrier-protein S-malonyltransferase, encoded by fabD (RSP_2682)
- an L-phenylalanyl-[tRNAPhe] + an N-terminal L-lysyl-[protein] => L-phenylalanyl-L-lysyl-[protein] + a tRNAPhe + H+ (EC 2.3.2.6; RXN-17848)
   enzyme: putative leucyl/phenylalanyl-tRNA--protein transferase, encoded by aat (RSP_0192)
- malonyl-CoA + a holo [PedD acyl-carrier protein] => coenzyme A + malonyl-[PedD acyl-carrier protein] (EC 2.3.1.39; RXN-20490)
   enzyme: acyl-carrier-protein S-malonyltransferase, encoded by fabD (RSP_2682)
- malonyl-CoA + holo [BryU acyl-carrier protein] => coenzyme A + malonyl-[BryU acyl-carrier protein] (EC 2.3.1.39; RXN-20481)
   enzyme: acyl-carrier-protein S-malonyltransferase, encoded by fabD (RSP_2682)
- demethyl-L-phosphinothricin + acetyl-CoA => H+ + N-acetyldemethyl-L-phosphinothricin + coenzyme A (EC 2.3.1.183; RXN-10837)
   enzyme: putative acetyltransferase, GNAT family, encoded by RSP_0784
- an L-arginyl-[tRNAArg] + an N-terminal L-aspartyl-[protein] <=> a tRNAArg + an N-terminal L-arginiyl-L-aspartyl-[protein] + H+ (EC 2.3.2.8; RXN-17889)
   enzyme: arginyl-tRNA-protein transferase, encoded by RSP_2639
- an L-arginyl-[tRNAArg] + an N-terminal L-glutamyl-[protein] => a tRNAArg + an N-terminal L-arginiyl-L-glutamyl-[protein] + H+ (EC 2.3.2.8; RXN-17888)
   enzyme: arginyl-tRNA-protein transferase, encoded by RSP_2639
- coenzyme A + 3-oxopristanoyl-CoA => 4,8,12-trimethyltridecanoyl-CoA + propanoyl-CoA (EC 2.3.1.176; 2.3.1.154-RXN)
   enzyme: putative sterol carrier protein, encoded by RSP_2419
- glutathione + hypoglycin A => hypoglycin B + L-cysteinylglycine (EC 2.3.2.2; RXN-9157)
   enzyme: gamma-glutamyltransferase 1, encoded by ggt (RSP_3272)
   enzyme: gamma-glutamyltransferase 2, encoded by RSP_1499
- malonyl-CoA + a holo [PedN acyl-carrier protein] => coenzyme A + malonyl[PedN acyl-carrier protein] (EC 2.3.1.39; RXN-20498)
   enzyme: acyl-carrier-protein S-malonyltransferase, encoded by fabD (RSP_2682)
- quinoxaline-2-carboxyl adenylate + an aryl-carrier protein => a quinoxaline-2-carboxyl-[aryl-carrier protein] + AMP + H+ (EC 2.3.1; RXN-17155)
   enzyme: Acyl carrier protein, AcpP, encoded by acpP1 (RSP_2776)
   enzyme: putative acyl carrier protein, encoded by RSP_1534
   enzyme: putative acyl-carrier protein, encoded by RSP_1293
   enzyme: acyl carrier protein, encoded by acpP (RSP_2463)
- a 5-L-glutamyl-[peptide] + an amino acid => an α-(5-L-glutamyl)-amino acid + a peptide + 2 H+ (EC 2.3.2.2; GAMMA-GLUTAMYLTRANSFERASE-RXN)
   enzyme: gamma-glutamyltransferase 2, encoded by RSP_1499
   enzyme: gamma-glutamyltransferase 1, encoded by ggt (RSP_3272)
- 3-oxochol-4-en-24-oyl-CoA + propanoyl-CoA <=> 3,24-dioxocholest-4-en-26-oyl-CoA + coenzyme A (EC 2.3.1.176; RXN-12706)
   enzyme: putative sterol carrier protein, encoded by RSP_2419
- an L-phenylalanyl-[tRNAPhe] + an N-terminal arginyl-[protein] => L-phenylalanyl-L-arginyl-[protein] + a tRNAPhe + H+ (EC 2.3.2.6; RXN-17847)
   enzyme: putative leucyl/phenylalanyl-tRNA--protein transferase, encoded by aat (RSP_0192)
- glutathione + glycyl-glycine <=> γ-L-glutamyl-glycylglycine + L-cysteinylglycine (EC 2.3.2.2; RXN-18092)
   enzyme: gamma-glutamyltransferase 2, encoded by RSP_1499
   enzyme: gamma-glutamyltransferase 1, encoded by ggt (RSP_3272)
- (2S)-methylsuccinyl-CoA + acetyl-CoA <=> 4-methyl-3-oxoadipyl-CoA + coenzyme A (EC 2.3.1.174; RXN-10086)
   enzyme: 3-oxoadipyl-CoA thiolase, encoded by RSP_3536
- leukotriene-C4 + a proteinogenic amino acid => an α-(γ-L-glutamyl)-L-amino acid + leukotriene-D4 (EC 2.3.2.2; RXN66-336)
   enzyme: gamma-glutamyltransferase 2, encoded by RSP_1499
   enzyme: gamma-glutamyltransferase 1, encoded by ggt (RSP_3272)
- acetyl-CoA + dihydrolipoamide => coenzyme A + S-acetyldihydrolipoamide (EC 2.3.1.12; DIHYDLIPACETRANS-RXN)
   enzyme: Dihydrolipoamide acetyltransferase component (E2) of pyruvate dehydrogenase complex, encoded by pdhB (RSP_4050)
- an L-arginyl-[tRNAArg] + an N-terminal 3-sulfo-L-alanyl-[protein] => a tRNAArg + an N-terminal L-arginiyl-3-sulfo-L-alanyl-[protein] + H+ (EC 2.3.2.8; RXN-17891)
   enzyme: arginyl-tRNA-protein transferase, encoded by RSP_2639
- acetyl-CoA + an N-terminal L-alanyl-[bS18 protein of 30S ribosome] => an N-terminal N-acetyl-L-alanyl-[bS18 protein of 30S ribosome] + coenzyme A + H+ (EC 2.3.1.266; 2.3.1.128-RXN)
   enzyme: putative acetyltransferase, encoded by rimI (RSP_2212)
   enzyme: putative ribosomal-protein-alanine acetyltransferase, encoded by RSP_1833
- an L-arginyl-[tRNAArg] + a protein => a tRNAArg + an N-terminal arginyl-[protein] (EC 2.3.2.8; ARGINYLTRANSFERASE-RXN)
   enzyme: arginyl-tRNA-protein transferase, encoded by RSP_2639
- 3 H+ + (E)-4-coumaroyl-CoA + 3 malonyl-CoA <=> naringenin chalcone + 3 CO2 + 4 coenzyme A (EC 2.3.1.74; NARINGENIN-CHALCONE-SYNTHASE-RXN)
   enzyme: Naringenin-chalcone synthase, encoded by RSP_0226
- coenzyme A + 3α,7α,12α-trihydroxy-24-oxo-5-β-cholestanoyl CoA => choloyl-CoA + propanoyl-CoA (EC 2.3.1.176; 2.3.1.176-RXN)
   enzyme: putative sterol carrier protein, encoded by RSP_2419
- glutathione + a proteinogenic amino acid => an α-(γ-L-glutamyl)-L-amino acid + L-cysteinylglycine (EC 2.3.2.2; RXN-6601)
   enzyme: gamma-glutamyltransferase 1, encoded by ggt (RSP_3272)
   enzyme: gamma-glutamyltransferase 2, encoded by RSP_1499
- L-phosphinothricin + acetyl-CoA => H+ + coenzyme A + N-acetylphosphinothricin (EC 2.3.1.183; RXN-9382)
   enzyme: putative acetyltransferase, GNAT family, encoded by RSP_0784
- an N-terminal L-alanyl-[uS5 protein of 30S ribosome] + acetyl-CoA => an N-terminal N-acetyl-L-alanyl-[uS5 protein of 30S ribosome] + coenzyme A + H+ (EC 2.3.1.267; RXN-18434)
   enzyme: putative ribosomal-protein-alanine acetyltransferase, encoded by RSP_1833
   enzyme: putative acetyltransferase, encoded by rimI (RSP_2212)
- isovaleryl-CoA + an [apo BCAA dehydrogenase E2 protein] N6-dihydrolipoyl-L-lysine <=> a [apo BCAA dehydrogenase E2 protein] N6-S-[3-methylbutanoyl]dihydrolipoyl-L-lysine + coenzyme A (EC 2.3.1.168; ISOVALERYLCOA-DHLIPOAMIDE-RXN)
   enzyme: branched-chain alpha-keto acid dehydrogenase E1 component, encoded by RSP_1294
- L-glutamate + N-acetyl-L-ornithine <=> N-acetyl-L-glutamate + L-ornithine (EC 2.3.1.35; GLUTAMATE-N-ACETYLTRANSFERASE-RXN)
   enzyme: glutamate N-acetyltransferase, encoded by argJ (RSP_1167)
- 2-oxoglutarate + H2O + acetyl-CoA <=> H+ + (2R)-homocitrate + coenzyme A (EC 2.3.3.14; HOMOCITRATE-SYNTHASE-RXN)
   enzyme: isopropylmalate/homocitrate synthase, encoded by RSP_4159
   enzyme: Homocitrate synthase, encoded by nifV (RSP_0529)
- 2-methylbutanoyl-CoA + an [apo BCAA dehydrogenase E2 protein] N6-dihydrolipoyl-L-lysine <=> an [apo BCAA dehydrogenase E2 protein] N6-S-[2-methylbutanoyl]dihydrolipoyl-L-lysine + coenzyme A (EC 2.3.1.168; MBCOA-DHLIPOAMIDE-RXN)
   enzyme: branched-chain alpha-keto acid dehydrogenase E1 component, encoded by RSP_1294
